Solute transport > primary active transport > P-type ATPase superfamily > P4 family > phospholipid flippase complex > P4-type ATPase component ALA
Marchantia polymorpha, MapMan bin assignment (PLAZA 5.0)

Identifier: 24.1.2.4.1.1
Parent bin: Solute transport > primary active transport > P-type ATPase superfamily > P4 family > phospholipid flippase complex

Genes assigned to this bin (7):
Mapoly0005s0144, Mapoly0020s0104, Mapoly0020s0113, Mapoly0026s0031, Mapoly0053s0006, Mapoly0086s0023, Mapoly0152s0029
